Organism: Anaeromicropila herbilytica TB5, genome GCF_016591975.1 (Clostridia); 7 of 9 orthologous groups of one pathway present.

- NadB, Aspartate oxidase (COG0029; EC 1.4.3.16): bsdtb5_RS09545 (WP_271715787.1, 485 aa)
- NadA, Quinolinate synthase (COG0379; EC 2.5.1.72): bsdtb5_RS09540 (WP_271715786.1, 302 aa)
- NadC, Nicotinate-nucleotide pyrophosphorylase (COG0157; EC 2.4.2.19): bsdtb5_RS09550 (WP_271715788.1, 286 aa)
- PncB, Nicotinate phosphoribosyltransferase (COG1488; EC 6.3.4.21): bsdtb5_RS00645 (WP_271714131.1, 483 aa)
- NadD, Nicotinate mononucleotide adenylyltransferase (COG1057; EC 2.7.7.18): bsdtb5_RS10175 (WP_271715906.1, 204 aa)
- NadE, NAD+ synthase (COG0171; EC 6.3.1.5): bsdtb5_RS17320 (WP_271713226.1, 653 aa)
- PncC, Nicotinamide mononucleotide deamidase (COG1546; EC 3.5.1.42): bsdtb5_RS13710 (WP_271712543.1, 416 aa)
Not found in this genome: NadR (COG1056), NadR3 (COG3172)

Pathway or system: NAD biosynthesis.
